UMP biosynthesis via salvage pathway in Pterocles burchelli

Class: Pyrimidine metabolism. Proteins placed by automatic annotation (unreviewed entries).

Sub-pathway: UMP from uridine
Step 1 of 1: uridine/cytidine kinase (EC 2.7.1.48). Genes: Uck2 (PTEBUR_R07761, A0A7K5YHU6), Uck1 (PTEBUR_R05184, A0A7K5YIZ8), Uckl1_0 (PTEBUR_R09223, A0A7K5YK81)
  uridine + ATP = UMP + ADP + H(+) [RHEA:16825]
  cytidine + ATP = CMP + ADP + H(+) [RHEA:24674]
Step 1 of 1: uridine/cytidine kinase (EC 2.7.1.48). Genes: Uckl1_1 (PTEBUR_R08431, A0A7K5Z5M6)
  cytidine + ATP = CMP + ADP + H(+) [RHEA:24674]
  uridine + ATP = UMP + ADP + H(+) [RHEA:16825]

Sub-pathway: uracil from uridine (phosphorylase route)
Step 1 of 1: uridine phosphorylase (EC 2.4.2.3); pyrimidine-nucleoside phosphorylase (EC 2.4.2.2). Genes: Upp1 (PTEBUR_R00825, A0A7K5YND5)
  uridine + phosphate = alpha-D-ribose 1-phosphate + uracil [RHEA:24388]
